A KEGG organism pathway
Organism: Tarenaya hassleriana (spider flower) (Eukaryotes > Plants > Eudicots > Caper family)
Genes are placed on KEGG's reference pathway by orthology. The organism may not use every step.

Genes
  104800213: N-glycosylase/DNA lyase OGG1 [K03660; EC 3.2.2.-, 4.2.99.18]
  104821441: putative DNA glycosylase At3g47830 [K10773; EC 3.2.2.-, 4.2.99.18]
  104827388: endonuclease III homolog 1, chloroplastic [K10773; EC 3.2.2.-, 4.2.99.18]
  104820417: uracil-DNA glycosylase, mitochondrial isoform X1 [K03648; EC 3.2.2.27]
  104815379: adenine DNA glycosylase isoform X1 [K03575; EC 3.2.2.31]
  104809936: DNA-3-methyladenine glycosylase [K03652; EC 3.2.2.21]
  104805811: methyl-CpG-binding domain protein 4-like protein [K10801; EC 3.2.2.-]
  104803289: uncharacterized protein LOC104803289 [K10771; EC 3.1.11.2]
  104822566: polynucleotide 3'-phosphatase ZDP isoform X1 [K08073; EC 3.1.3.32, 2.7.1.78]
  104821036: tyrosyl-DNA phosphodiesterase 1 isoform X2 [K10862; EC 3.1.4.-]
  104816736: DNA polymerase lambda isoform X1 [K03512; EC 2.7.7.7, 4.2.99.-]
  104800882: poly [ADP-ribose] polymerase 1 [K24070; EC 2.4.2.30]
  104801277: poly [ADP-ribose] polymerase 2 [K10798, K28005; EC 2.4.2.-, 2.4.2.30]
  104799546: poly [ADP-ribose] polymerase 3 isoform X1 [K10798; EC 2.4.2.-]
  104800934: probable poly(ADP-ribose) glycohydrolase 2 [K07759; EC 3.2.1.143]
  104800936: probable poly(ADP-ribose) glycohydrolase 2 [K07759; EC 3.2.1.143]
  104800937: probable poly(ADP-ribose) glycohydrolase 2 isoform X1 [K07759; EC 3.2.1.143]
  104800938: poly(ADP-ribose) glycohydrolase 1 isoform X1 [K07759; EC 3.2.1.143]
  104816650: transcription factor bHLH140 [K10863; EC 3.6.1.70, 3.6.1.71, 3.6.1.72]
  104808206: DNA-repair protein XRCC1 [K10803]
  104818425: DNA polymerase delta catalytic subunit [K02327; EC 2.7.7.7]
  104824475: DNA polymerase delta small subunit isoform X1 [K02328]
  104808089: uncharacterized protein LOC104808089 [K03504]
  104820303: uncharacterized protein LOC104820303 [K03505]
  104826411: DNA polymerase epsilon catalytic subunit A [K02324; EC 2.7.7.7]
  104810934: DNA polymerase epsilon subunit B [K02325; EC 2.7.7.7]
  104826426: DNA polymerase epsilon subunit 3 [K02326; EC 2.7.7.7]
  104815749: DNA polymerase epsilon subunit C [K03506; EC 2.7.7.7]
  104815801: proliferating cell nuclear antigen 2 [K04802]
  104826301: proliferating cell nuclear antigen 2-like [K04802]
  104810945: replication factor C subunit 1 isoform X1 [K10754]
  104800216: replication factor C subunit 4 [K10755]
  104809417: replication factor C subunit 2 [K10755]
  104800207: replication factor C subunit 5 [K10756]
  104824562: replication factor C subunit 3 [K10756]
  104818763: flap endonuclease 1 isoform X1 [K04799; EC 3.1.-.-]
  104800577: DNA ligase 1 [K10747; EC 6.5.1.1, 6.5.1.6, 6.5.1.7]
  104818014: formamidopyrimidine-DNA glycosylase isoform X1 [K10563; EC 3.2.2.23, 4.2.99.18]
  104806339: uncharacterized protein LOC104806339 isoform X1 [K01247; EC 3.2.2.21]
  104821288: DNA-3-methyladenine glycosylase 1 [K01247; EC 3.2.2.21]
  104808178: uncharacterized protein LOC104808178 isoform X1 [K01246; EC 3.2.2.20]
  104805218: uncharacterized protein LOC104805218 [K01246; EC 3.2.2.20]
  104816138: uncharacterized protein LOC104816138 [K01246; EC 3.2.2.20]
  104811835: uncharacterized protein LOC104811835 isoform X1 [K01246; EC 3.2.2.20]
  104813844: uncharacterized protein LOC104813844 [K01246; EC 3.2.2.20]
  104811922: uncharacterized protein LOC104811922 [K01246; EC 3.2.2.20]
  104817879: DNA polymerase I A, chloroplastic/mitochondrial [K02335; EC 2.7.7.7]

Name of this pathway: Base excision repair - Tarenaya hassleriana (spider flower)
KEGG pathway thj03410
Class: Genetic Information Processing > Replication and repair
